MapMan bin: Protein modification > phosphorylation > atypical kinase families
Species: Cyanidioschyzon merolae
Database: MapMan bin assignment (Mercator4 X4, Ensembl Plants 39)
Identifier: 18.8.7
Parent bin: Protein modification > phosphorylation
Child terms with annotated genes: Protein modification > phosphorylation > atypical kinase families > PIKK kinase (3); Protein modification > phosphorylation > atypical kinase families > RIO kinase (1); Protein modification > phosphorylation > atypical kinase families > ABC1 kinase (10)

Protein modification > phosphorylation > atypical kinase families > PIKK kinase (3):
- CYME_CMR018C (phosphatidylinositol 3-kinase)
- CYME_CMN075C (similar to DNA damage checkpoint kinase RAD3)
- CYME_CMO046C (similar to PCAF histone acetylase complex subunit)

Protein modification > phosphorylation > atypical kinase families > RIO kinase (1):
CYME_CMG167C

Protein modification > phosphorylation > atypical kinase families > ABC1 kinase (10):
CYME_CMA056C CYME_CMB043C CYME_CMG075C CYME_CMG161C CYME_CML057C CYME_CMN159C CYME_CMP122C CYME_CMQ260C CYME_CMS164C CYME_CMT177C
